# MYD88,IRAK (myddosome)

Organism: Rattus norvegicus

## Subunits
Myeloid differentiation primary response protein MyD88 (Myd88, UniProt Q4QRC0). Adapter protein involved in the Toll-like receptor and IL-1 receptor signaling pathway in the innate immune response. Acts via IRAK1, IRAK2, IRF7 and TRAF6, leading to NF-kappa-B activation, cytokine secretion and the inflammatory response. Increases IL-8 transcription. Involved in IL-18-mediated signaling pathway. Activates IRF1 resulting in its rapid migration into the nucleus to mediate an efficient induction of IFN-beta, NOS2/INOS, and IL12A genes (By similarity). MyD88-mediated signaling in intestinal epithelial cells is crucial for maintenance of gut homeostasis and controls the expression of the antimicrobial lectin REG3G in the small intestine (By similarity).
Interleukin-1 receptor-associated kinase-like 2 (Irak2, UniProt Q4QQS0). Binds to the IL-1 type I receptor following IL-1 engagement, triggering intracellular signaling cascades leading to transcriptional up-regulation and mRNA stabilization.

## Regulation
TLR1,2 activates (+) MYD88,IRAK (myddosome)
TLR2,6 activates (+) MYD88,IRAK (myddosome)
MYD88,IRAK (myddosome) activates (+) TNF receptor-associated factor 6
[Toll/interleukin-1 receptor domain-containing adapter protein:Toll-interacting protein] activates (+) MYD88,IRAK (myddosome)
Toll-like receptor 9 activates (+) MYD88,IRAK (myddosome)
Toll-like receptor 3 activates (+) MYD88,IRAK (myddosome)
Toll-like receptor 8 activates (+) MYD88,IRAK (myddosome)
Toll-like receptor 7 activates (+) MYD88,IRAK (myddosome)
Toll-like receptor 5 activates (+) MYD88,IRAK (myddosome)